# redox > glutaredoxins;redox

Organism: Chlamydomonas reinhardtii
Source: MapMan bin assignment (MapMan 3, JGI v5.5)

redox > glutaredoxins;redox > thioredoxin (1):
CHLRE_04g232602v5

Parent bin: redox
Child terms with annotated genes: redox > glutaredoxins;redox > thioredoxin (1)
